Carbamoyl phosphate degradation in Tissierella pigra

Class: Metabolic intermediate metabolism. Proteins placed by automatic annotation (unreviewed entries).

Sub-pathway: CO(2) and NH(3) from carbamoyl phosphate
Step 1 of 1: carbamate kinase (EC 2.7.2.2). Genes: arcC (FYJ83_01760, A0A6N7XHJ0), arcC (FYJ83_11155, A0A6N7XW50)
  hydrogencarbonate + NH4(+) + ATP = carbamoyl phosphate + ADP + H2O + H(+) [RHEA:10152]
